D-Amino acid metabolism - Nocardia arthritidis
KEGG pathway nah00470
Organism: Nocardia arthritidis (Prokaryotes > Bacteria > Actinomycetota > Nocardia)
Derived from the reference map by orthology, which does not show that the pathway is active here.
Only part of this genome's gene assignments is listed here.
Class: Metabolism > Metabolism of other amino acids

[Reactions]
* 1-Pyrroline-4-hydroxy-2-carboxylate => 2,5-Dioxopentanoate. 1-Pyrroline-4-hydroxy-2-carboxylate + H2O <=> 2,5-Dioxopentanoate + Ammonia (R02280, EC 3.5.4.22). Catalysed by 1-pyrroline-4-hydroxy-2-carboxylate deaminase: F5544_03975.
* cis-4-Hydroxy-D-proline => 1-Pyrroline-4-hydroxy-2-carboxylate. cis-4-Hydroxy-D-proline + Oxygen <=> 1-Pyrroline-4-hydroxy-2-carboxylate + Hydrogen peroxide (R04221, EC 1.4.3.3). Catalysed by D-amino-acid oxidase: F5544_16655, F5544_20745.
* D-Ornithine => 5-Amino-2-oxopentanoic acid. D-Ornithine + H2O + Oxygen <=> 5-Amino-2-oxopentanoic acid + Ammonia + Hydrogen peroxide (R02457, EC 1.4.3.3). Catalysed by D-amino-acid oxidase: F5544_16655, F5544_20745.
* D-Arginine => 5-Guanidino-2-oxopentanoate. D-Arginine + H2O + Oxygen <=> 5-Guanidino-2-oxopentanoate + Ammonia + Hydrogen peroxide (R02923, EC 1.4.3.3). Catalysed by D-amino-acid oxidase: F5544_16655, F5544_20745.
* L-Alanine <=> D-Alanine (R00401, EC 5.1.1.1). Catalysed by alanine racemase: F5544_05885.
* D-Alanine => D-Alanyl-D-alanine. ATP + 2 D-Alanine <=> ADP + Orthophosphate + D-Alanyl-D-alanine (R01150, EC 6.3.2.4). Catalysed by D-alanine-D-alanine ligase: F5544_19310, F5544_34225.
* L-Aspartate <=> D-Aspartate (R00491, EC 5.1.1.13). Catalysed by aspartate racemase: F5544_38990.
* D-Glutamine => D-Glutamate. D-Glutamine + H2O <=> D-Glutamate + Ammonia (R01579, EC 3.5.1.2). Catalysed by glutaminase: glsA (F5544_29350); phosphoribosylformylglycinamidine synthase subunit PurQ / glutaminase: purQ (F5544_03100).
* D-Glutamate => UDP-N-acetylmuramoyl-L-alanyl-D-glutamate. ATP + UDP-N-acetylmuramoyl-L-alanine + D-Glutamate <=> ADP + Orthophosphate + UDP-N-acetylmuramoyl-L-alanyl-D-glutamate (R02783, EC 6.3.2.9). Catalysed by UDP-N-acetylmuramoylalanine--D-glutamate ligase: F5544_15300.
* L-Glutamate <=> D-Glutamate (R00260, EC 5.1.1.3). Catalysed by glutamate racemase: F5544_40660.
* D-Phenylalanine => Phenylpyruvate. D-Phenylalanine + H2O + Quinone <=> Phenylpyruvate + Ammonia + Hydroquinone (R01374, EC 1.4.5.1). Catalysed by D-amino-acid dehydrogenase: F5544_23615.
* L-Proline <=> D-Proline (R01255, EC 5.1.1.4). Catalysed by proline racemase: F5544_03950.
* D-Proline => 1-Pyrroline-2-carboxylate. D-Proline + Oxygen <=> 1-Pyrroline-2-carboxylate + Hydrogen peroxide (R02894, EC 1.4.3.3). Catalysed by D-amino-acid oxidase: F5544_16655, F5544_20745.
* LL-2,6-Diaminoheptanedioate <=> meso-2,6-Diaminoheptanedioate (R02735, EC 5.1.1.7). Catalysed by diaminopimelate epimerase: F5544_30140.
* meso-2,6-Diaminoheptanedioate => L-Lysine. meso-2,6-Diaminoheptanedioate <=> L-Lysine + CO2 (R00451, EC 4.1.1.20). Catalysed by diaminopimelate decarboxylase: lysA (F5544_07465), lysA (F5544_10175), F5544_18020, F5544_21070, F5544_39360.
